NAD biosynthesis II (from tryptophan)

Organism: Homo sapiens
Source: HumanCyc 17.1
This pathway was predicted computationally in this organism.

Identifier: NADSYN-PWY
Synonyms: nicotinamide adenine dinucleotide biosynthesis
Pathway class: NAD Biosynthesis
Evidence: computational

Steps:
1. 2 H+ + L-tryptophan + oxygen => N-formylkynurenine (EC 1.13.11.11; TRYPTOPHAN-23-DIOXYGENASE-RXN)
   enzyme: tryptophan 2,3-dioxygenase, encoded by TDO2; cofactors: protoheme IX; evidence: experimental, PMID 18370401, 18027945. Note: A 2009 review described the subunit structure of eukaryotic tryptophan 2,3-dioxygenase as a tetramer [PMID 19290871]. Although the rat enzyme was reported to be a tetramer [PMID 4626718], the subunit structure of the human enzyme remains to be experimentally characterized. It is shown here as a monomer, to be updated when experimental data are available. Despite this lack of subunit structure characterization, the reaction mechanism of the recombinant human enzyme expressed in Escherichia coli has been studied in detail using kinetic, spectroscopic and redox analyses [PMID 18370401, 18027945]. In mammals this enzyme is present mostly in liver and is also found in skin. It is regulated by glucocorticoid hormones and its physiological substrate L-tryptophan. In other tissues, indoleamine 2,3-dioxygenase catalyzes the conversion of L-tryptophan to N-Formyl-L-kynurenine (in [PMID 18027945]). Catalytic differences between these two enzymes have been shown [PMID 18370401]. Reviewed in [PMID 19290871].
2. H2O + N-formylkynurenine => L-kynurenine + 3 H+ + formate (EC 3.5.1.9; ARYLFORMAMIDASE-RXN)
   enzyme: Probable arylformamidase, encoded by AFMID
3. L-kynurenine + H+ + NADPH + oxygen => H2O + 3-hydroxy-L-kynurenine + NADP+ (EC 1.14.13.9; KYNURENINE-3-MONOOXYGENASE-RXN)
   enzyme: kynurenine 3-monooxygenase, encoded by KMO; cofactors: FAD; inhibited by chloride, pyridoxal 5'-phosphate (noncompetitive), (3-nitrobenzoyl)alanine; located in mitochondrial outer membrane; evidence: experimental, PMID 9237672, 10672018. Note: This NADPH dependent flavin monooxygenase uses NADPH more efficiently than NADH. anthranilate, kynurenate and L-tryptophan were not substrates for this enzyme. Inhibition by pyridoxal 5'-phosphate was non-competitive with respect to both substrates. Inhibition by chloride was competitive with respect to NADPH and noncompetitive with respect to L-kynurenine [PMID 10672018]. The subunit structure of this enzyme has not been determined. The rat enzyme was reported to be a dimer [PMID 893360]. Recombinant human enzyme was transiently expressed in HEK-293 cells [PMID 9237672] and assayed. It has also been functionally expressed in COS-1 cells, purified and characterized [PMID 10672018]. The apparent molecular mass of the protein was determined by SDS-PAGE. It contains one molecule of non-covalently bound FAD per polypeptide [PMID 10672018].
4. H2O + 3-hydroxy-L-kynurenine => H+ + 3-hydroxyanthranilate + L-alanine (EC 3.7.1.3; 3-HYDROXY-KYNURENINASE-RXN)
   enzyme: Kynureninase, encoded by KYNU
5. 3-hydroxyanthranilate + oxygen => aminocarboxymuconate semialdehyde (EC 1.13.11.6; 1.13.11.6-RXN)
   enzyme: 3-hydroxyanthranilate 3,4-dioxygenase, encoded by HAAO; cofactors: Fe2+; inhibited by 3-hydroxybenzoate, Cd2+, Zn2+; located in cytosol; evidence: experimental, PMID 12007609. Note: This enzyme catalyzes the conversion of 3-hydroxyanthranilate to the unstable intermediate 2-amino-3-carboxymuconate-6-semialdehyde which spontaneously rearranges to quinolinate, a compound that leads to the biosynthesis of NAD+ (see pathway NAD biosynthesis from 2-amino-3-carboxymuconate semialdehyde) (in [PMID 12007609]. This enzyme belongs to the family of non-heme ferrous iron-containing intramolecular dioxygenases (in [PMID 12007609]). Recombinant human enzyme has been transiently expressed in HEK-293 cells and activity was demonstrated in the cytosolic fraction [PMID 7514594]. Recombinant human enzyme has also been overexpressed in Escherichia coli, purified and characterized [PMID 12007609]. The crystal structurer of the bovine enzyme has been determined [PMID 19226621].
6. aminocarboxymuconate semialdehyde => H2O + H+ + quinolinate (RXN-5721)
   no enzyme is linked to this step in the database
7. 5-phospho-α-D-ribose 1-diphosphate + 2 H+ + quinolinate => diphosphate + CO2 + β-nicotinate D-ribonucleotide (EC 2.4.2.19; QUINOPRIBOTRANS-RXN)
   enzyme: Nicotinate-nucleotide pyrophosphorylase [carboxylating], encoded by QPRT
8. H+ + β-nicotinate D-ribonucleotide + ATP => diphosphate + nicotinate adenine dinucleotide (EC 2.7.7.18; NICONUCADENYLYLTRAN-RXN)
   enzyme: Nicotinamide mononucleotide adenylyltransferase 1, encoded by NMNAT1
   enzyme: Nicotinamide mononucleotide adenylyltransferase 3, encoded by NMNAT3; evidence: computational
   enzyme: Nicotinamide mononucleotide adenylyltransferase 2, encoded by NMNAT2
9. nicotinate adenine dinucleotide + H2O + L-glutamine + ATP => diphosphate + H+ + AMP + L-glutamate + NAD+ (EC 6.3.5.1; NAD-SYNTH-GLN-RXN)
   enzyme: Glutamine-dependent NAD(+) synthetase, encoded by NADSYN1

Genes (12): TDO2, AFMID, KMO, KYNU, HAAO, QPRT, NMNAT1, NMNAT3, NMNAT2, NADSYN1, IDO1, IDO2
